Pentose phosphate pathway in Bradyrhizobium erythrophlei GAS478
Subsystem of EMBL GEMs Bradyrhizobium erythrophlei GAS478, a genome-scale metabolic model of Bradyrhizobium erythrophlei GAS478. It holds 13 reactions and 16 genes.
The model file names no subsystems; reactions are grouped by the subsystem or pathway that their identifiers have in BiGG, VMH, KEGG or MetaCyc, so a group may be only a fragment of its pathway.

- 2-Dehydro-3-deoxy-D-gluconate 6-phosphate → Glyceraldehyde 3-phosphate + Pyruvate in the cytosol. 2-dehydro-3-deoxy-phosphogluconate aldolase (EC 4.1.2.55), encoded by WP_074277508.1.
- Glyceraldehyde 3-phosphate + Sedoheptulose 7-phosphate ⇌ D-Erythrose 4-phosphate + D-Fructose 6-phosphate in the cytosol. Transaldolase (EC 2.2.1.2), encoded by WP_074273732.1 or WP_074280080.1.
- Sedoheptulose 1,7-bisphosphate ⇌ Dihydroxyacetone phosphate + D-Erythrose 4-phosphate in the cytosol. Sedoheptulose 1,7-bisphosphate D-glyceraldehyde-3-phosphate-lyase (EC 4.1.2.13), encoded by WP_074281130.1.
- D-Erythrose 4-phosphate + D-Xylulose 5-phosphate ⇌ D-Fructose 6-phosphate + Glyceraldehyde 3-phosphate in the cytosol. Transketolase (EC 2.2.1.1), encoded by WP_074281129.1 or (WP_074270822.1 and WP_074274689.1) or (WP_074274688.1 and WP_074274689.1).
- Alpha-D-Ribose 5-phosphate + D-Xylulose 5-phosphate ⇌ Glyceraldehyde 3-phosphate + Sedoheptulose 7-phosphate in the cytosol. Transketolase (EC 2.2.1.1), encoded by WP_074281129.1 or (WP_074270822.1 and WP_074274689.1) or (WP_074274688.1 and WP_074274689.1).
- ATP + Sedoheptulose 7-phosphate → ADP + H+ + Sedoheptulose 1,7-bisphosphate in the cytosol. Phosphofructokinase (s7p) (EC 2.7.1.11), encoded by WP_074279973.1.
- H2O + Sedoheptulose 1,7-bisphosphate → Phosphate + Sedoheptulose 7-phosphate in the cytosol. Sedoheptulose-bisphosphatase (EC 3.1.3.37), encoded by WP_074277084.1.
- NADP+ + Beta D glucose 6 phosphate → 6-phospho-D-glucono-1,5-lactone + H+ + NADPH in the cytosol. Beta-D-Glucose-6-phosphate NADP+ 1-oxoreductase (EC 1.1.1.49), encoded by WP_074273730.1.
- D-Glucose 6-phosphate + NADP+ ⇌ 6-phospho-D-glucono-1,5-lactone + H+ + NADPH in the cytosol. Glucose 6-phosphate dehydrogenase (EC 1.1.1.49), encoded by WP_074273730.1.
- 6-phospho-D-glucono-1,5-lactone + H2O → 6-Phospho-D-gluconate + H+ in the cytosol. 6-phosphogluconolactonase (EC 3.1.1.31), encoded by WP_074273729.1 or WP_074281378.1.
- 6-Phospho-D-gluconate + NADP+ → CO2 + NADPH + D-Ribulose 5-phosphate in the cytosol. Phosphogluconate dehydrogenase (EC 1.1.1.44), encoded by WP_074273731.1.
- D-Ribulose 5-phosphate ⇌ D-Xylulose 5-phosphate in the cytosol. Ribulose 5-phosphate 3-epimerase (EC 5.1.3.1), encoded by WP_074275008.1.
- Alpha-D-Ribose 5-phosphate ⇌ D-Ribulose 5-phosphate in the cytosol. Ribose-5-phosphate isomerase (EC 5.3.1.6), encoded by WP_074281102.1.

Genes: WP_074277508.1, WP_074281130.1, WP_074273730.1, WP_074273731.1, WP_074279973.1, WP_074273729.1, WP_074281378.1, WP_074275008.1, WP_074281102.1, WP_074277084.1, WP_074273732.1, WP_074280080.1, WP_074281129.1, WP_074270822.1, WP_074274689.1, WP_074274688.1